1702285.3 (emmamglass/ProbioticsAndWomensHealth): Butanoate metabolism
Organism: Intestinimonas gabonensis
12 reactions and 31 genes.
The model file names no subsystems; reactions are grouped by the subsystem or pathway that their identifiers have in BiGG, VMH, KEGG or MetaCyc, so a group may be only a fragment of its pathway.
The model names genes by KEGG entries, such as spoa:EQM13_05620. These are probably homologs, not this organism's own genes.

1. butanal dehydrogenase (rxn34627_c), EC 1.2.1.10, 1.2.1.57, 1.2.1.87
   Butanal + NAD + CoA <-> Butyryl-CoA + NADH + H+  (cytosol)
   Genes: ibu:IB211_02638c or spoa:EQM13_05620

2. Butanoyl-CoA:acetate CoA-transferase (rxn00875_c), EC 2.8.3.8
   Acetate + Butyryl-CoA <-> Butyrate + Acetyl-CoA  (cytosol)
   Genes: puf:UFO1_0089 or ibu:IB211_02976 or ibu:IB211_02421c or ibu:IB211_02422c or ibu:IB211_02977 or ibu:IB211_03339 or fpla:A4U99_00280 or rin:ACS15_5793

3. RXN-8889 (rxn25216_c), EC 2.8.3.-
   4-Hydroxybutanoate + Acetyl-CoA <-> Acetate + 4-Hydroxybutyryl-CoA  (cytosol)
   Genes: ibu:IB211_00285 or pcag:NCTC12856_01248 or tte:TTE0554 or mhw:ACT01_11625 or bprs:CK3_18920 or arf:AR1Y2_2846 or trz:GWP43_07765 or ctae:BGI42_03735 or mbj:KQ51_01057 or ova:OBV_01030 or sted:SPTER_16230

4. (E)-Glutaconate CoA-transferase (rxn15439_c), EC 2.8.3.12
   (S)-2-Hydroxyglutarate + Acetyl-CoA <-> 2-Hydroxyglutaryl-CoA + Acetate  (cytosol)
   Genes: cace:CACET_c03500 or kbs:EPA93_25205

5. Atp:Butanoate 1-Phosphotransferase (rxn01236_c), EC 2.7.2.7
   ATP + Butyrate <-> ADP + Butanoylphosphate  (cytosol)
   Genes: csr:Cspa_c21470

6. Butanoyl-Coa:Phosphate Butanoyltransferase (rxn00871_c), EC 2.3.1.19
   Phosphate + Butyryl-CoA <-> Butanoylphosphate + CoA  (cytosol)
   Genes: cst:CLOST_0204 or ibu:IB211_03315

7. Vinylacetyl-CoA delta3-delta2-isomerase (rxn02171_c), EC 5.3.3.3
   3-Butenoyl-CoA <-> Crotonyl-CoA  (cytosol)
   Genes: dor:Desor_2541 or ibu:IB211_00283 or fpla:A4U99_00480

8. (S,S)-Butane-2,3-diol:NAD+ oxidoreductase (rxn01686_c), EC 1.1.1.76
   (S,S)-2,3-Butanediol + NAD <-> NADH + H+ + ACTN  (cytosol)
   Genes: kln:LH22_14125

9. Acetoin:NAD+ oxidoreductase (rxn01685_c), EC 1.1.1.-, 1.1.1.304, 1.1.1.5
   ACTN + NAD <-> DTYL + NADH + H+  (cytosol)
   Genes: kln:LH22_14125

10. (R)-Acetoin:NAD+ oxidoreductase (rxn15373_c), EC 1.1.1.303
   (-)-acetoin + NAD <-> NADH + H+ + DTYL  (cytosol)
   Genes: kln:LH22_14125

11. (R,R)-Butane-2,3-diol:NAD+ oxidoreductase (rxn02112_c), EC 1.1.1.4
   BDOH + NAD <-> NADH + H+ + ACTN  (cytosol)
   Genes: kln:LH22_14125

12. 4-Hydroxybutanoate:NAD+ oxidoreductase (rxn38972_c), EC 1.1.1.61, 1.2.1.16
   4-Oxobutanoate + NADH + H+ <-> NAD + 4-Hydroxybutanoate  (cytosol)
   Genes: fpla:A4U99_13645